# Protein processing in endoplasmic reticulum - Pelodictyon phaeoclathratiforme
KEGG pathway pph04141
Organism: Pelodictyon phaeoclathratiforme (Prokaryotes > Bacteria > Chlorobiota > Pelodictyon)
Projected from a reference pathway through KEGG orthologs, so not all of it need apply to this organism.
Class: Genetic Information Processing > Folding, sorting and degradation

## Genes
  Ppha_1810: AAA family ATPase, CDC48 subfamily [K13525]
  Ppha_1573: heat shock protein Hsp90 [K04079]
  Ppha_0774: heat shock protein Hsp20 [K13993]
  Ppha_1812: conserved hypothetical protein [K13993]
  Ppha_2155: heat shock protein Hsp20 [K13993]
